Organism: Saccharothrix violaceirubra. Proteins placed by automatic annotation (unreviewed entries).

Other members. Genes: F4559_005065 (A0A7W7T7D5)

Pathway: phytoene biosynthesis (carotenoid biosynthesis) in Saccharothrix violaceirubra.
